Organism: Terrisporobacter othiniensis. Proteins placed by automatic annotation (unreviewed entries).

Member: tRNA-guanosine(34) preQ1 transglycosylase (EC 2.4.2.29). Genes: tgt (QX51_08335, A0A0B3VKY3)
  7-aminomethyl-7-carbaguanine + guanosine(34) in tRNA = 7-aminomethyl-7-carbaguanosine(34) in tRNA + guanine [RHEA:24104]
Member: S-adenosylmethionine:tRNA ribosyltransferase-isomerase (EC 2.4.99.17). Genes: queA (QX51_08325, A0A0B3VXR8)
  7-aminomethyl-7-carbaguanosine(34) in tRNA + S-adenosyl-L-methionine = epoxyqueuosine(34) in tRNA + adenine + L-methionine + 2 H(+) [RHEA:32155]

Pathway: tRNA-queuosine biosynthesis (trna modification) in Terrisporobacter othiniensis.
